Organism: Mus musculus (translated from human by orthology)

Regulation collected from pathway and interaction resources:
1. Binding partners, no direction known: Cdc23 [HuRI, IntAct; PMID 25416956, 32296183]; Cul3 [HINT, HuRI, IntAct; PMID 25974686, 26334369, 27152988, 33961781, 25416956, 32296183]; Ehhadh [HINT, IntAct; PMID 33961781, 25416956, 31515488]; Gsdmd [HuRI, IntAct; PMID 25416956, 31515488, 32296183]; [this gene product] [HINT, HuRI, IntAct; PMID 21472142, 27152988, 25416956, 32296183]; Prpf31 [HINT, HuRI, IntAct; PMID 25910212, 25416956, 31515488, 32296183]; Sdcbp [HuRI, IntAct; PMID 25416956, 32296183]

Target: Kctd6
Identifier: Q8BNL5
Protein name: BTB/POZ domain-containing protein KCTD6